Teichoic acid biosynthesis in Paenibacillus xerothermodurans

Class: Cell wall biogenesis. Proteins placed by automatic annotation (unreviewed entries).

Member: N-acetylglucosaminyldiphosphoundecaprenol N-acetyl-beta-D-mannosaminyltransferase (EC 2.4.1.187). Genes: CBW46_018575 (A0A2W1NIN5)
  UDP-N-acetyl-alpha-D-mannosamine + N-acetyl-alpha-D-glucosaminyl-di-trans,octa-cis-undecaprenyl diphosphate = N-acetyl-beta-D-mannosaminyl-(1->4)-N-acetyl-alpha-D-glucosaminyl di-trans,octa-cis-undecaprenyl diphosphate + UDP + H(+) [RHEA:16053]
